Organism: Halomonas huangheensis. Proteins placed by automatic annotation (unreviewed entries).

Sub-pathway: D-ribose 5-phosphate from D-ribulose 5-phosphate (non-oxidative stage)
Step 1 of 1: ribose-5-phosphate isomerase (EC 5.3.1.6). Genes: rpiA (BJB45_20705, W1N7Y1)
  aldehydo-D-ribose 5-phosphate = D-ribulose 5-phosphate [RHEA:14657]

Sub-pathway: D-glyceraldehyde 3-phosphate and beta-D-fructose 6-phosphate from D-ribose 5-phosphate and D-xylulose 5-phosphate (non-oxidative stage)
Step 2 of 3: transaldolase (EC 2.2.1.2). Genes: tal (BJB45_05820, W1N550), BJB45_10935 (W1N9Q8)
  D-sedoheptulose 7-phosphate + D-glyceraldehyde 3-phosphate = D-erythrose 4-phosphate + beta-D-fructose 6-phosphate [RHEA:17053]

Sub-pathway: D-ribulose 5-phosphate from D-glucose 6-phosphate (oxidative stage)
Step 1 of 3: glucose-6-phosphate dehydrogenase (NADP(+)) (EC 1.1.1.49); glucose-6-phosphate dehydrogenase [NAD(P)(+)] (EC 1.1.1.363). Genes: zwf (BJB45_11420, W1N879)
  D-glucose 6-phosphate + NADP(+) = 6-phospho-D-glucono-1,5-lactone + NADPH + H(+) [RHEA:15841]
Step 2 of 3: 6-phosphogluconolactonase (EC 3.1.1.31). Genes: pgl (BJB45_11425, W1N8B4)
  6-phospho-D-glucono-1,5-lactone + H2O = 6-phospho-D-gluconate + H(+) [RHEA:12556]

Pathway: pentose phosphate pathway (carbohydrate degradation) in Halomonas huangheensis.
